L-histidine biosynthesis in Arabidopsis lyrata subsp. lyrata

Class: Amino-acid biosynthesis. Proteins placed by automatic annotation (unreviewed entries).

Sub-pathway: L-histidine from 5-phospho-alpha-D-ribose 1-diphosphate
Step 1 of 9: ATP phosphoribosyltransferase (EC 2.4.2.17). Genes: ARALYDRAFT_471081 (D7KJU4), ARALYDRAFT_893672 (D7KY77), ARALYDRAFT_893674 (D7KY80)
  1-(5-phospho-beta-D-ribosyl)-ATP + diphosphate = 5-phospho-alpha-D-ribose 1-diphosphate + ATP [RHEA:18473]
Step 3 of 9: phosphoribosyl-AMP cyclohydrolase (EC 3.5.4.19); phosphoribosyl-ATP diphosphatase (EC 3.6.1.31). Genes: ARALYDRAFT_890743 (D7KGN4)
  1-(5-phospho-beta-D-ribosyl)-5'-AMP + H2O = 1-(5-phospho-beta-D-ribosyl)-5-[(5-phospho-beta-D-ribosylamino)methylideneamino]imidazole-4-carboxamide [RHEA:20049]
  1-(5-phospho-beta-D-ribosyl)-ATP + H2O = 1-(5-phospho-beta-D-ribosyl)-5'-AMP + diphosphate + H(+) [RHEA:22828]
Step 4 of 9: 1-(5-phosphoribosyl)-5-[(5-phosphoribosylamino)methylideneamino]imidazole-4-carboxamide isomerase (EC 5.3.1.16). Genes: ARALYDRAFT_902734 (D7LIP8)
  1-(5-phospho-beta-D-ribosyl)-5-[(5-phospho-beta-D-ribosylamino)methylideneamino]imidazole-4-carboxamide = 5-[(5-phospho-1-deoxy-D-ribulos-1-ylimino)methylamino]-1-(5-phospho-beta-D-ribosyl)imidazole-4-carboxamide [RHEA:15469]
Step 5 of 9: imidazole glycerol-phosphate synthase (EC 4.3.2.10); glutaminase (EC 3.5.1.2). Genes: ARALYDRAFT_492111 (D7MEL3)
  5-[(5-phospho-1-deoxy-D-ribulos-1-ylimino)methylamino]-1-(5-phospho-beta-D-ribosyl)imidazole-4-carboxamide + L-glutamine = D-erythro-1-(imidazol-4-yl)glycerol 3-phosphate + 5-amino-1-(5-phospho-beta-D-ribosyl)imidazole-4-carboxamide + L-glutamate + H(+) [RHEA:24793]
  L-glutamine + H2O = L-glutamate + NH4(+) [RHEA:15889]
Step 6 of 9: imidazoleglycerol-phosphate dehydratase (EC 4.2.1.19). Genes: ARALYDRAFT_479759 (D7L1P8), ARALYDRAFT_915339 (D7MBA2), ARALYDRAFT_658993 (D7MHJ3), ARALYDRAFT_659001 (D7MHK1)
  D-erythro-1-(imidazol-4-yl)glycerol 3-phosphate = 3-(imidazol-4-yl)-2-oxopropyl phosphate + H2O [RHEA:11040]
Step 8 of 9: histidinol-phosphatase (EC 3.1.3.15). Genes: ARALYDRAFT_490680 (D7MGB6)
  L-histidinol phosphate + H2O = L-histidinol + phosphate [RHEA:14465]
Step 9 of 9: histidinol dehydrogenase (EC 1.1.1.23). Genes: ARALYDRAFT_686104 (D7MQI7)
  L-histidinol + 2 NAD(+) + H2O = L-histidine + 2 NADH + 3 H(+) [RHEA:20641]
